Coenzyme metabolism > prenylquinone biosynthesis > 4-hydroxybenzoate biosynthesis > p-coumarate:CoA ligase (4CL)
Lotus japonicus, MapMan bin assignment (MapMan store resource 543)

Identifier: 7.8.1.1
Parent bin: Coenzyme metabolism > prenylquinone biosynthesis > 4-hydroxybenzoate biosynthesis

Genes assigned to this bin (4):
lotjagi2g1v0450000, lotjagi3g1v0001800, lotjagi3g1v0342800, lotjagi4g1v0299500
